Paraburkholderia_fungorum_MAG_02_testmultiplegenomes (TheMEMOLab/SalmonMicrobialGenomeAtlas_SMGA): Inositol phosphate metabolism
Organism: Paraburkholderia fungorum
5 reactions and 5 genes.
The model file names no subsystems; reactions are grouped by the subsystem or pathway that their identifiers have in BiGG, VMH, KEGG or MetaCyc, so a group may be only a fragment of its pathway.

1. 1D myo Inositol 1 phosphate phosphohydrolase, EC 3.1.3.25
   H2O + 1D-myo-Inositol 1-phosphate -> Phosphate + Myo-Inositol  (cytosol)
   Genes: Paraburkholderia_fungorum_MAG_02__testmultiplegenomes.RAST.CDS.1504 or Paraburkholderia_fungorum_MAG_02__testmultiplegenomes.RAST.CDS.596

2. 1D myo Inositol 4 phosphate phosphohydrolase, EC 3.1.3.25
   H2O + 1D-myo-Inositol 4-phosphate -> Phosphate + Myo-Inositol  (cytosol)
   Genes: Paraburkholderia_fungorum_MAG_02__testmultiplegenomes.RAST.CDS.596 or Paraburkholderia_fungorum_MAG_02__testmultiplegenomes.RAST.CDS.1504

3. 2 4 63 5 Pentahydroxycyclohexanone hydro lyase, EC 4.2.1.44
   2-Inosose -> H2O + D-2,3-Diketo 4-deoxy-epi-inositol  (cytosol)
   Genes: Paraburkholderia_fungorum_MAG_02__testmultiplegenomes.RAST.CDS.3037

4. 5 Deoxy glucuranate isomerase, EC 5.3.1.-
   5dgclur <-> 2-Deoxy-5-keto-D-gluconic acid  (cytosol)
   Genes: Paraburkholderia_fungorum_MAG_02__testmultiplegenomes.RAST.CDS.3038

5. ATP 5 dehydro 2 deoxy D gluconate 6 phosphotransferase, EC 2.7.1.92
   ATP + 2-Deoxy-5-keto-D-gluconic acid -> H+ + ADP + 2-Deoxy-5-keto-D-gluconic acid 6-phosphate  (cytosol)
   Genes: Paraburkholderia_fungorum_MAG_02__testmultiplegenomes.RAST.CDS.3035

Genes: Paraburkholderia_fungorum_MAG_02__testmultiplegenomes.RAST.CDS.1504, Paraburkholderia_fungorum_MAG_02__testmultiplegenomes.RAST.CDS.596, Paraburkholderia_fungorum_MAG_02__testmultiplegenomes.RAST.CDS.3037, Paraburkholderia_fungorum_MAG_02__testmultiplegenomes.RAST.CDS.3035, Paraburkholderia_fungorum_MAG_02__testmultiplegenomes.RAST.CDS.3038